Organism: Homo sapiens
Category: Metabolite Pathway / Drug Action

Description
Vibegron is a beta-3 adrenergic agonist the treatment of overactive bladder (OAB) with symptoms of urge urinary incontinence, urgency, and urinary frequency in adults. It can be found under the brand name Gemtesa and it relaxes the detrusor smooth muscle of the bladder, thereby increasing bladder capacity. β3AR is stimulated and undergoes a conformation change and activates adenylyl cyclases (AC), which promotes the formation of cyclic adenosine monophosphate (cAMP). Increased intracellular cAMP concentration leads to the activation of cAMP-dependent protein kinase A (PKA), which subsequently phosphorylates myosin light chains that are responsible for inhibiting the interaction of actin with myosin dependent on calcium – calmodulin complex. Once vibegron is administered and it binds to the beta-3 adrenergic receptor, the G protein signalling cascade begins. The alpha and beta/gamma subunits of the G protein separate and GDP is replaced with GTP on the alpha subunit. This alpha subunit then activates adenylyl cyclase which converts ATP to cAMP. cAMP then activates protein kinase A (PKA) which in turn phosphorylates targets and inhibits MLCK through decreased calcium levels causing muscle relaxation. PKA can phosphorylate certain Gq-coupled receptors as well as phospholipase C (PLC) and thereby inhibit G protein-coupled receptor (GPCR) -PLC-mediated phosphoinositide (PI) generation, and thus calcium flux. PKA phosphorylates the inositol 1,4,5-trisphosphate (IP3) receptor to reduce its affinity for IP3 and further limit calcium mobilization. PKA phosphorylates myosin light chain kinase (MLCK) and decreases its affinity to calcium calmodulin, thus reducing activity and myosin light chain (MLC) phosphorylation. PKA also phosphorylates KCa++ channels in ASM, increasing their open-state probability (and therefore K+ efflux) and promoting hyperpolarization. Since myosine light chain kinase is not activated, Serine/threonine-protein phosphatase continues to dephosphorylate myosin LC-P, and more cannot be synthesized so myosin remains unbound from actin causing muscle relaxation. This relaxation of the smooth muscles in the bladder causes the bladder to expand to relax, making the sense of urgency for urination lesser. Some side effects of using vibegron may include headache, nausea, fever, and diarrhea.

Reactions among these elements
1. Guanosine triphosphate => Guanosine diphosphate; catalysed by Guanine nucleotide-binding protein alpha-beta-gamma (GNAS, GNGT1, GNB1)

Proteins
Myosin light chain kinase, smooth muscle (MYLK, Q15746); Beta-3 adrenergic receptor (ADRB3, P13945); Myosin light chain 3 (MYL3, P08590); Inositol 1,4,5-trisphosphate receptor type 1 (ITPR1, Q14643); Voltage-dependent L-type calcium channel subunit beta-1 (CACNB1, Q02641); Voltage-dependent L-type calcium channel subunit alpha-1C (CACNA1C, Q13936); Intermediate conductance calcium-activated potassium channel protein 4 (KCNN4, O15554); Guanine nucleotide-binding protein G(I)/G(S)/G(T) subunit beta-1 (GNB1, P62873); Guanine nucleotide-binding protein G(I)/G(S)/G(O) subunit gamma-12 (GNG12, Q9UBI6); Voltage-dependent calcium channel subunit alpha-2/delta-1 (CACNA2D1, P54289); Calmodulin; Phospholipase; Kinase

Genes in the diagram
ADCY9, PRKAR1A, PRKAR2A, PRKCA, PPP1CB, CALM1, PLCB1, GNAS

Compounds and other labels in the diagram
Adenylyl cyclase; Calcium; diacylglycerol; Guanosine diphosphate; Guanosine triphosphate; Guanosine triphosphate adenosine; Inhibition; Inositol 1,4,5-trisphosphate; Magnesium; Manganese; Phosphate; Phosphatidylinositol 4,5-bisphosphate; Potassium; Protein; Triphosphate

References
PMID 29126136, PMID 12648290, PMID 32993398, PMID 3417683, PMID 3357795, PMID 2789520, PMID 10198165, PMID 8575746, PMID 9160829, PMID 6385987, PMID 7925473, PMID 12508121, PMID 2843813

Pathway: Vibegron Action Pathway (SMP0126109, PW127688)